Lipoprotein biosynthesis (signal peptide cleavage) in Acuticoccus sediminis

Class: Protein modification. Proteins placed by automatic annotation (unreviewed entries).

Other members. Genes: lspA (DLJ53_32745, A0A8B2NLX1), lspA (DLJ53_23615, A0A8B2NR78)
